# Cell cycle organisation > mitosis and meiosis > meiotic recombination > meiotic double strand break initiation > accessory protein (PRD2/MEI4)

Organism: Dioscorea dumetorum
Source: MapMan bin assignment (PLAZA 5.0)

Genes assigned to this bin (1):
- DDU500G0230

Identifier: 13.3.5.2.3
Parent bin: Cell cycle organisation > mitosis and meiosis > meiotic recombination > meiotic double strand break initiation
